# Phytohormone action > cytokinin > conjugation and degradation

Organism: Oryza sativa Kitaake
Source: MapMan bin assignment (PLAZA 5.0)

Phytohormone action > cytokinin > conjugation and degradation > UDP-dependent glycosyl transferase (6):
OsKitaake04g220800, OsKitaake04g227400, OsKitaake04g220600, OsKitaake04g227600, OsKitaake04g220700, OsKitaake07g259900

Phytohormone action > cytokinin > conjugation and degradation > cytokinin dehydrogenase (11):
OsKitaake01g344600, OsKitaake04g200500, OsKitaake05g140700, OsKitaake01g466600, OsKitaake08g178000, OsKitaake01g069600, OsKitaake02g092500, OsKitaake02g092600, OsKitaake06g192500, OsKitaake10g136000, OsKitaake01g063600

Identifier: 11.4.3
Parent bin: Phytohormone action > cytokinin
Child terms with annotated genes: Phytohormone action > cytokinin > conjugation and degradation > UDP-dependent glycosyl transferase (6); Phytohormone action > cytokinin > conjugation and degradation > cytokinin dehydrogenase (11)
